Pathway: Mannose type O-glycan biosynthesis - Nostoc sp. CENA543
KEGG pathway noe00515
Organism: Nostoc sp. CENA543 (Prokaryotes > Bacteria > Cyanobacteriota > Nostoc)
The steps and any description are KEGG's general ones. This genome's genes are matched to them by orthology.
Class: Metabolism > Glycan biosynthesis and metabolism

Reactions:
  Dolichyl phosphate D-mannose + [Protein]-L-serine => (Man)1 (Ser/Thr)1. Dolichyl phosphate D-mannose + [Protein]-L-serine <=> Dolichyl phosphate + G13027 (R07620, EC 2.4.1.109). Catalysed by dolichyl-phosphate-mannose-protein mannosyltransferase: CLI64_09865.
